Organism: Lipomyces starkeyi NRRL Y-11557. Proteins placed by automatic annotation (unreviewed entries).

Member: tRNA 4-demethylwyosine synthase (AdoMet-dependent) (EC 4.1.3.44). Genes: LIPSTDRAFT_49704 (A0A1E3QCH5)
  N(1)-methylguanosine(37) in tRNA(Phe) + pyruvate + S-adenosyl-L-methionine = 4-demethylwyosine(37) in tRNA(Phe) + 5'-deoxyadenosine + L-methionine + CO2 + H2O [RHEA:36347]
Member: tRNA(Phe) (4-demethylwyosine(37)-C(7)) aminocarboxypropyltransferase (EC 2.5.1.114). Genes: LIPSTDRAFT_545 (A0A1E3QG07)
  4-demethylwyosine(37) in tRNA(Phe) + S-adenosyl-L-methionine = 4-demethyl-7-[(3S)-3-amino-3-carboxypropyl]wyosine(37) in tRNA(Phe) + S-methyl-5'-thioadenosine + H(+) [RHEA:36355]
Member: tRNA(Phe) {7-[3-amino-3-(methoxycarbonyl)propyl]wyosine(37)-N}-methoxycarbonyltransferase (EC 2.3.1.231); tRNA(Phe) [7-(3-amino-3-carboxypropyl)wyosine(37)-O]-methyltransferase (EC 2.1.1.290). Genes: LIPSTDRAFT_71406 (A0A1E3Q5W0)
  7-[(3S)-(3-amino-3-methoxycarbonyl)propyl]wyosine(37) in tRNA(Phe) + S-adenosyl-L-methionine + CO2 = wybutosine(37) in tRNA(Phe) + S-adenosyl-L-homocysteine + 2 H(+) [RHEA:37119]
  7-[(3S)-3-amino-3-carboxypropyl]wyosine(37) in tRNA(Phe) + S-adenosyl-L-methionine = 7-[(3S)-(3-amino-3-methoxycarbonyl)propyl]wyosine(37) in tRNA(Phe) + S-adenosyl-L-homocysteine [RHEA:36903]

Pathway: wybutosine-tRNA(Phe) biosynthesis (trna modification) in Lipomyces starkeyi NRRL Y-11557.
